Target: Foxo3
Organism: Rattus norvegicus (translated from human by orthology)
Identifier: D3ZBQ1

Regulation collected from pathway and interaction resources:
Phosphorylation at Ser7 by A6JJR8 [HPRD, PhosphoSite, SIGNOR, Sparser; PMID 22128155, 27532863]
Phosphorylation at Ser12 by Mapk1 [PhosphoSite, RLIMS-P; PMID 29445193]; Mapk3 [PhosphoSite]; A6JJR8 [HPRD, PhosphoSite]
Phosphorylation at Thr32 by F7FJ32 [HPRD, KEA, NCI-PID, PhosphoSite, REACH, RLIMS-P, SIGNOR, Sparser, phosphoELM; PMID 11154281, 10102273, 20738430, 21531565, 21963429, 23161797, 24558442, 27187382, 29017179]; Akt1 [BEL-Large-Corpus, HPRD, KEA, NCI-PID, PhosphoSite, Reactome, SIGNOR, dbPTM, phosphoELM; PMID 10102273, 11154281, 17570479, 11864996, 11953455, 11994454, 19188143, 19951971]; Pim1 [HPRD, PhosphoSite, REACH, SIGNOR, phosphoELM; PMID 18593906, 26279144]; Akt2 [SIGNOR; PMID 19188143, 19951971]; Sgk2 [HPRD, KEA, PhosphoSite, SIGNOR, phosphoELM; PMID 10102273, 11154281]; Akt3 [Reactome, SIGNOR; PMID 19188143, 19951971]; Sgk3 [HPRD, KEA, PhosphoSite, phosphoELM; PMID 10102273, 11154281]; Ppp2ca [SIGNOR; PMID 20110348]; Ppp2cal1 [SIGNOR; PMID 20110348]; Pdk1 [HPRD, PhosphoSite, phosphoELM]
Phosphorylation at Ser252 by Akt1 [HPRD, KEA, NCI-PID, PhosphoSite, REACH, Reactome, SIGNOR, dbPTM, phosphoELM; PMID 11154281, 20068231, 10102273, 17570479, 11953455, 19188143, 19703413, 19951971, 24339054, 26579442, 21329882]; F7FJ32 [HPRD, KEA, PhosphoSite, REACH, SIGNOR, Sparser, phosphoELM; PMID 11154281, 20068231, 10102273, 21531565, 23161797, 24558442, 27187382, 29017179]; Akt3 [REACH, Reactome, SIGNOR; PMID 19188143, 19703413, 19951971]; Pim1 [HPRD, PhosphoSite, REACH, SIGNOR, phosphoELM; PMID 18593906, 26279144]; Akt2 [SIGNOR; PMID 19188143, 19951971]; Sgk2 [HPRD, KEA, PhosphoSite, SIGNOR, phosphoELM; PMID 10102273, 11154281]; Sgk3 [HPRD, KEA, PhosphoSite, SIGNOR, phosphoELM; PMID 10102273, 11154281]; Ppp2ca [SIGNOR; PMID 20110348]; Ppp2cal1 [SIGNOR; PMID 20110348]; Pdk1 [HPRD, PhosphoSite, phosphoELM]
Phosphorylation at Ser293 by Mapk3 [PhosphoSite, SIGNOR; PMID 19282669]; Mapk1 [PhosphoSite, SIGNOR; PMID 18204439]; A6JJR8 [PhosphoSite]